Regulon: LOC103324946 targets (part 1 of 2)
Species: Prunus mume
Database: PlantRegMap
Product: Dof-type zinc finger DNA-binding family protein
Method: promoter scan with the factor's binding motif, no further support

Genes with the motif in their promoter (3614):
atpB CBF ETR1 LOC103318540 LOC103318543 LOC103318554 LOC103318555 LOC103318571 LOC103318572 LOC103318577 LOC103318578 LOC103318600 LOC103318606 LOC103318613 LOC103318624 LOC103318625 LOC103318626 LOC103318628 LOC103318629 LOC103318641 LOC103318660 LOC103318689 LOC103318698 LOC103318706 LOC103318708
LOC103318723 LOC103318742 LOC103318747 LOC103318751 LOC103318752 LOC103318763 LOC103318774 LOC103318786 LOC103318790 LOC103318794 LOC103318797 LOC103318798 LOC103318808 LOC103318809 LOC103318814 LOC103318817 LOC103318821 LOC103318824 LOC103318825 LOC103318831 LOC103318834 LOC103318848 LOC103318856 LOC103318859 LOC103318890
LOC103318895 LOC103318901 LOC103318911 LOC103318922 LOC103318926 LOC103318928 LOC103318933 LOC103318936 LOC103318937 LOC103318942 LOC103318946 LOC103318968 LOC103318970 LOC103318985 LOC103318988 LOC103318999 LOC103319001 LOC103319004 LOC103319021 LOC103319032 LOC103319035 LOC103319039 LOC103319049 LOC103319052 LOC103319053
LOC103319054 LOC103319055 LOC103319058 LOC103319060 LOC103319076 LOC103319078 LOC103319086 LOC103319089 LOC103319108 LOC103319121 LOC103319122 LOC103319124 LOC103319131 LOC103319142 LOC103319148 LOC103319149 LOC103319151 LOC103319156 LOC103319157 LOC103319160 LOC103319175 LOC103319177 LOC103319178 LOC103319182 LOC103319190
LOC103319194 LOC103319200 LOC103319215 LOC103319229 LOC103319233 LOC103319239 LOC103319243 LOC103319253 LOC103319262 LOC103319270 LOC103319271 LOC103319275 LOC103319282 LOC103319283 LOC103319284 LOC103319286 LOC103319288 LOC103319293 LOC103319295 LOC103319301 LOC103319307 LOC103319309 LOC103319311 LOC103319324 LOC103319325
LOC103319329 LOC103319338 LOC103319342 LOC103319352 LOC103319365 LOC103319369 LOC103319370 LOC103319375 LOC103319383 LOC103319385 LOC103319391 LOC103319399 LOC103319403 LOC103319407 LOC103319408 LOC103319424 LOC103319425 LOC103319430 LOC103319443 LOC103319449 LOC103319453 LOC103319455 LOC103319464 LOC103319468 LOC103319470
LOC103319481 LOC103319490 LOC103319492 LOC103319493 LOC103319499 LOC103319507 LOC103319528 LOC103319531 LOC103319538 LOC103319544 LOC103319571 LOC103319577 LOC103319579 LOC103319586 LOC103319593 LOC103319594 LOC103319598 LOC103319605 LOC103319606 LOC103319607 LOC103319614 LOC103319644 LOC103319649 LOC103319663 LOC103319671
LOC103319686 LOC103319695 LOC103319696 LOC103319699 LOC103319709 LOC103319712 LOC103319714 LOC103319716 LOC103319723 LOC103319731 LOC103319732 LOC103319736 LOC103319742 LOC103319751 LOC103319754 LOC103319755 LOC103319756 LOC103319769 LOC103319771 LOC103319775 LOC103319786 LOC103319789 LOC103319796 LOC103319806 LOC103319820
LOC103319848 LOC103319856 LOC103319863 LOC103319868 LOC103319879 LOC103319892 LOC103319898 LOC103319916 LOC103319938 LOC103319953 LOC103319980 LOC103319981 LOC103319986 LOC103319990 LOC103319999 LOC103320001 LOC103320002 LOC103320007 LOC103320013 LOC103320020 LOC103320023 LOC103320028 LOC103320031 LOC103320032 LOC103320037
LOC103320049 LOC103320050 LOC103320058 LOC103320063 LOC103320068 LOC103320077 LOC103320084 LOC103320086 LOC103320087 LOC103320091 LOC103320095 LOC103320096 LOC103320103 LOC103320112 LOC103320115 LOC103320123 LOC103320132 LOC103320133 LOC103320141 LOC103320142 LOC103320148 LOC103320154 LOC103320159 LOC103320169 LOC103320181
LOC103320191 LOC103320192 LOC103320201 LOC103320216 LOC103320223 LOC103320230 LOC103320235 LOC103320246 LOC103320265 LOC103320266 LOC103320273 LOC103320274 LOC103320286 LOC103320306 LOC103320315 LOC103320319 LOC103320328 LOC103320333 LOC103320337 LOC103320345 LOC103320349 LOC103320350 LOC103320372 LOC103320378 LOC103320382
LOC103320384 LOC103320393 LOC103320396 LOC103320406 LOC103320412 LOC103320421 LOC103320434 LOC103320443 LOC103320444 LOC103320460 LOC103320466 LOC103320477 LOC103320478 LOC103320483 LOC103320485 LOC103320495 LOC103320502 LOC103320510 LOC103320525 LOC103320526 LOC103320530 LOC103320533 LOC103320535 LOC103320539 LOC103320557
LOC103320565 LOC103320577 LOC103320586 LOC103320587 LOC103320592 LOC103320593 LOC103320610 LOC103320621 LOC103320638 LOC103320640 LOC103320647 LOC103320652 LOC103320669 LOC103320674 LOC103320676 LOC103320681 LOC103320693 LOC103320695 LOC103320699 LOC103320710 LOC103320711 LOC103320714 LOC103320718 LOC103320719 LOC103320727
LOC103320728 LOC103320731 LOC103320732 LOC103320738 LOC103320743 LOC103320752 LOC103320759 LOC103320760 LOC103320762 LOC103320763 LOC103320776 LOC103320781 LOC103320782 LOC103320786 LOC103320797 LOC103320805 LOC103320814 LOC103320821 LOC103320824 LOC103320829 LOC103320831 LOC103320839 LOC103320840 LOC103320846 LOC103320855
LOC103320861 LOC103320877 LOC103320879 LOC103320880 LOC103320889 LOC103320899 LOC103320916 LOC103320920 LOC103320923 LOC103320924 LOC103320925 LOC103320927 LOC103320930 LOC103320939 LOC103320945 LOC103320947 LOC103320948 LOC103320949 LOC103320972 LOC103320979 LOC103320982 LOC103320985 LOC103320987 LOC103320996 LOC103320998
LOC103321004 LOC103321011 LOC103321012 LOC103321013 LOC103321017 LOC103321018 LOC103321027 LOC103321028 LOC103321030 LOC103321031 LOC103321041 LOC103321044 LOC103321049 LOC103321051 LOC103321054 LOC103321064 LOC103321075 LOC103321108 LOC103321110 LOC103321114 LOC103321130 LOC103321140 LOC103321150 LOC103321153 LOC103321154
LOC103321161 LOC103321163 LOC103321164 LOC103321165 LOC103321166 LOC103321169 LOC103321174 LOC103321180 LOC103321183 LOC103321186 LOC103321211 LOC103321216 LOC103321219 LOC103321227 LOC103321230 LOC103321233 LOC103321243 LOC103321251 LOC103321268 LOC103321272 LOC103321281 LOC103321285 LOC103321295 LOC103321307 LOC103321315
LOC103321316 LOC103321328 LOC103321331 LOC103321332 LOC103321333 LOC103321334 LOC103321343 LOC103321348 LOC103321353 LOC103321358 LOC103321369 LOC103321372 LOC103321382 LOC103321412 LOC103321414 LOC103321415 LOC103321416 LOC103321420 LOC103321429 LOC103321430 LOC103321433 LOC103321438 LOC103321441 LOC103321450 LOC103321454
LOC103321455 LOC103321458 LOC103321461 LOC103321463 LOC103321469 LOC103321483 LOC103321497 LOC103321503 LOC103321504 LOC103321513 LOC103321524 LOC103321536 LOC103321540 LOC103321541 LOC103321547 LOC103321553 LOC103321581 LOC103321583 LOC103321593 LOC103321594 LOC103321601 LOC103321603 LOC103321604 LOC103321605 LOC103321618
LOC103321638 LOC103321639 LOC103321649 LOC103321651 LOC103321663 LOC103321675 LOC103321677 LOC103321683 LOC103321695 LOC103321698 LOC103321709 LOC103321728 LOC103321730 LOC103321738 LOC103321743 LOC103321750 LOC103321754 LOC103321769 LOC103321801 LOC103321809 LOC103321818 LOC103321823 LOC103321824 LOC103321830 LOC103321836
LOC103321842 LOC103321858 LOC103321863 LOC103321885 LOC103321891 LOC103321900 LOC103321902 LOC103321903 LOC103321913 LOC103321918 LOC103321939 LOC103321945 LOC103321965 LOC103321976 LOC103321981 LOC103321992 LOC103321999 LOC103322005 LOC103322008 LOC103322024 LOC103322029 LOC103322031 LOC103322040 LOC103322043 LOC103322054
LOC103322060 LOC103322061 LOC103322065 LOC103322068 LOC103322069 LOC103322078 LOC103322079 LOC103322087 LOC103322089 LOC103322091 LOC103322093 LOC103322107 LOC103322110 LOC103322118 LOC103322120 LOC103322130 LOC103322144 LOC103322145 LOC103322163 LOC103322169 LOC103322170 LOC103322176 LOC103322182 LOC103322187 LOC103322188
LOC103322196 LOC103322197 LOC103322199 LOC103322200 LOC103322202 LOC103322229 LOC103322231 LOC103322233 LOC103322249 LOC103322258 LOC103322259 LOC103322295 LOC103322300 LOC103322301 LOC103322327 LOC103322331 LOC103322334 LOC103322344 LOC103322372 LOC103322386 LOC103322388 LOC103322412 LOC103322422 LOC103322428 LOC103322429
LOC103322442 LOC103322449 LOC103322459 LOC103322460 LOC103322461 LOC103322468 LOC103322469 LOC103322493 LOC103322500 LOC103322506 LOC103322516 LOC103322522 LOC103322526 LOC103322529 LOC103322534 LOC103322535 LOC103322537 LOC103322539 LOC103322544 LOC103322546 LOC103322563 LOC103322565 LOC103322575 LOC103322578 LOC103322593
LOC103322595 LOC103322596 LOC103322613 LOC103322628 LOC103322645 LOC103322647 LOC103322649 LOC103322652 LOC103322656 LOC103322663 LOC103322665 LOC103322668 LOC103322670 LOC103322688 LOC103322695 LOC103322702 LOC103322704 LOC103322721 LOC103322730 LOC103322732 LOC103322741 LOC103322744 LOC103322771 LOC103322802 LOC103322815
LOC103322816 LOC103322821 LOC103322839 LOC103322843 LOC103322844 LOC103322849 LOC103322850 LOC103322851 LOC103322854 LOC103322863 LOC103322866 LOC103322867 LOC103322872 LOC103322873 LOC103322883 LOC103322887 LOC103322897 LOC103322905 LOC103322906 LOC103322930 LOC103322935 LOC103322937 LOC103322946 LOC103322973 LOC103322983
LOC103322985 LOC103322986 LOC103322998 LOC103322999 LOC103323002 LOC103323004 LOC103323016 LOC103323021 LOC103323035 LOC103323037 LOC103323040 LOC103323041 LOC103323066 LOC103323103 LOC103323109 LOC103323125 LOC103323126 LOC103323148 LOC103323151 LOC103323161 LOC103323164 LOC103323171 LOC103323180 LOC103323188 LOC103323190
LOC103323197 LOC103323204 LOC103323208 LOC103323211 LOC103323220 LOC103323221 LOC103323227 LOC103323244 LOC103323247 LOC103323255 LOC103323267 LOC103323275 LOC103323283 LOC103323288 LOC103323290 LOC103323306 LOC103323317 LOC103323319 LOC103323321 LOC103323325 LOC103323328 LOC103323335 LOC103323347 LOC103323359 LOC103323367
LOC103323378 LOC103323385 LOC103323393 LOC103323402 LOC103323426 LOC103323427 LOC103323430 LOC103323434 LOC103323435 LOC103323442 LOC103323444 LOC103323453 LOC103323455 LOC103323480 LOC103323494 LOC103323495 LOC103323497 LOC103323511 LOC103323512 LOC103323518 LOC103323521 LOC103323525 LOC103323541 LOC103323551 LOC103323565
LOC103323571 LOC103323573 LOC103323586 LOC103323597 LOC103323604 LOC103323606 LOC103323607 LOC103323613 LOC103323619 LOC103323622 LOC103323625 LOC103323634 LOC103323635 LOC103323652 LOC103323660 LOC103323663 LOC103323671 LOC103323682 LOC103323683 LOC103323690 LOC103323696 LOC103323703 LOC103323723 LOC103323725 LOC103323726
LOC103323754 LOC103323766 LOC103323771 LOC103323779 LOC103323792 LOC103323797 LOC103323801 LOC103323808 LOC103323809 LOC103323817 LOC103323818 LOC103323819 LOC103323820 LOC103323835 LOC103323841 LOC103323890 LOC103323917 LOC103323918 LOC103323920 LOC103323922 LOC103323923 LOC103323940 LOC103323956 LOC103323983 LOC103324000
LOC103324008 LOC103324010 LOC103324025 LOC103324032 LOC103324033 LOC103324051 LOC103324066 LOC103324068 LOC103324079 LOC103324081 LOC103324082 LOC103324099 LOC103324104 LOC103324115 LOC103324122 LOC103324128 LOC103324132 LOC103324136 LOC103324139 LOC103324140 LOC103324150 LOC103324159 LOC103324160 LOC103324163 LOC103324166
LOC103324167 LOC103324172 LOC103324181 LOC103324190 LOC103324199 LOC103324200 LOC103324226 LOC103324230 LOC103324243 LOC103324253 LOC103324254 LOC103324256 LOC103324259 LOC103324261 LOC103324263 LOC103324278 LOC103324280 LOC103324283 LOC103324292 LOC103324293 LOC103324295 LOC103324299 LOC103324301 LOC103324307 LOC103324320
LOC103324325 LOC103324363 LOC103324364 LOC103324369 LOC103324376 LOC103324388 LOC103324389 LOC103324415 LOC103324418 LOC103324423 LOC103324430 LOC103324436 LOC103324440 LOC103324450 LOC103324452 LOC103324465 LOC103324468 LOC103324471 LOC103324477 LOC103324479 LOC103324486 LOC103324487 LOC103324506 LOC103324514 LOC103324515
LOC103324523 LOC103324535 LOC103324541 LOC103324549 LOC103324550 LOC103324556 LOC103324584 LOC103324592 LOC103324597 LOC103324600 LOC103324601 LOC103324605 LOC103324607 LOC103324608 LOC103324612 LOC103324625 LOC103324629 LOC103324667 LOC103324672 LOC103324673 LOC103324680 LOC103324686 LOC103324704 LOC103324716 LOC103324722
LOC103324723 LOC103324731 LOC103324732 LOC103324741 LOC103324742 LOC103324753 LOC103324754 LOC103324757 LOC103324760 LOC103324766 LOC103324776 LOC103324788 LOC103324789 LOC103324793 LOC103324796 LOC103324810 LOC103324812 LOC103324814 LOC103324819 LOC103324827 LOC103324828 LOC103324829 LOC103324843 LOC103324850 LOC103324872
LOC103324895 LOC103324900 LOC103324903 LOC103324907 LOC103324908 LOC103324915 LOC103324920 LOC103324928 LOC103324933 LOC103324935 LOC103324970 LOC103324979 LOC103324980 LOC103324983 LOC103324987 LOC103324999 LOC103325007 LOC103325009 LOC103325028 LOC103325037 LOC103325044 LOC103325054 LOC103325056 LOC103325077 LOC103325085
LOC103325099 LOC103325100 LOC103325112 LOC103325142 LOC103325147 LOC103325149 LOC103325154 LOC103325156 LOC103325160 LOC103325169 LOC103325174 LOC103325190 LOC103325194 LOC103325198 LOC103325202 LOC103325209 LOC103325217 LOC103325218 LOC103325227 LOC103325235 LOC103325237 LOC103325240 LOC103325245 LOC103325246 LOC103325254
LOC103325289 LOC103325299 LOC103325302 LOC103325318 LOC103325320 LOC103325321 LOC103325323 LOC103325326 LOC103325337 LOC103325338 LOC103325344 LOC103325367 LOC103325374 LOC103325379 LOC103325380 LOC103325410 LOC103325417 LOC103325422 LOC103325428 LOC103325445 LOC103325446 LOC103325447 LOC103325452 LOC103325463 LOC103325472
LOC103325488 LOC103325492 LOC103325497 LOC103325500 LOC103325501 LOC103325508 LOC103325509 LOC103325513 LOC103325514 LOC103325519 LOC103325523 LOC103325524 LOC103325527 LOC103325551 LOC103325553 LOC103325555 LOC103325556 LOC103325561 LOC103325567 LOC103325575 LOC103325578 LOC103325585 LOC103325600 LOC103325601 LOC103325644
LOC103325645 LOC103325646 LOC103325648 LOC103325652 LOC103325665 LOC103325673 LOC103325696 LOC103325699 LOC103325707 LOC103325716 LOC103325718 LOC103325723 LOC103325740 LOC103325741 LOC103325797 LOC103325801 LOC103325808 LOC103325818 LOC103325822 LOC103325826 LOC103325827 LOC103325833 LOC103325835 LOC103325841 LOC103325844
LOC103325861 LOC103325862 LOC103325866 LOC103325867 LOC103325901 LOC103325904 LOC103325908 LOC103325914 LOC103325919 LOC103325922 LOC103325943 LOC103325950 LOC103325958 LOC103325961 LOC103325964 LOC103325965 LOC103325970 LOC103325973 LOC103325978 LOC103325979 LOC103325981 LOC103325983 LOC103325990 LOC103325991 LOC103325994
LOC103326001 LOC103326006 LOC103326008 LOC103326025 LOC103326026 LOC103326030 LOC103326036 LOC103326053 LOC103326055 LOC103326060 LOC103326063 LOC103326064 LOC103326092 LOC103326099 LOC103326117 LOC103326122 LOC103326151 LOC103326162 LOC103326166 LOC103326180 LOC103326199 LOC103326228 LOC103326231 LOC103326238 LOC103326252
LOC103326255 LOC103326256 LOC103326257 LOC103326264 LOC103326265 LOC103326266 LOC103326270 LOC103326273 LOC103326276 LOC103326286 LOC103326300 LOC103326301 LOC103326302 LOC103326306 LOC103326310 LOC103326336 LOC103326349 LOC103326360 LOC103326375 LOC103326382 LOC103326384 LOC103326388 LOC103326400 LOC103326407 LOC103326418
LOC103326435 LOC103326437 LOC103326440 LOC103326442 LOC103326446 LOC103326462 LOC103326463 LOC103326465 LOC103326468 LOC103326476 LOC103326477 LOC103326484 LOC103326487 LOC103326491 LOC103326499 LOC103326517 LOC103326520 LOC103326526 LOC103326529 LOC103326542 LOC103326555 LOC103326563 LOC103326593 LOC103326594 LOC103326615
LOC103326618 LOC103326626 LOC103326630 LOC103326631 LOC103326635 LOC103326640 LOC103326649 LOC103326659 LOC103326672 LOC103326674 LOC103326691 LOC103326695 LOC103326697 LOC103326736 LOC103326738 LOC103326751 LOC103326753 LOC103326757 LOC103326765 LOC103326771 LOC103326791 LOC103326796 LOC103326804 LOC103326816 LOC103326827
LOC103326828 LOC103326831 LOC103326832 LOC103326848 LOC103326849 LOC103326850 LOC103326866 LOC103326894 LOC103326898 LOC103326899 LOC103326901 LOC103326906 LOC103326924 LOC103326936 LOC103326937 LOC103326942 LOC103326949 LOC103326954 LOC103326958 LOC103326970 LOC103326985 LOC103326986 LOC103326998 LOC103326999 LOC103327023
LOC103327038 LOC103327055 LOC103327056 LOC103327070 LOC103327071 LOC103327075 LOC103327082 LOC103327083 LOC103327087 LOC103327089 LOC103327094 LOC103327097 LOC103327110 LOC103327115 LOC103327121 LOC103327124 LOC103327134 LOC103327151 LOC103327154 LOC103327156 LOC103327159 LOC103327161 LOC103327165 LOC103327166 LOC103327169
LOC103327170 LOC103327180 LOC103327183 LOC103327192 LOC103327195 LOC103327200 LOC103327209 LOC103327213 LOC103327214 LOC103327221 LOC103327236 LOC103327239 LOC103327243 LOC103327264 LOC103327280 LOC103327294 LOC103327303 LOC103327307 LOC103327320 LOC103327325 LOC103327332 LOC103327335 LOC103327336 LOC103327369 LOC103327377
LOC103327384 LOC103327391 LOC103327399 LOC103327412 LOC103327413 LOC103327447 LOC103327452 LOC103327453 LOC103327457 LOC103327458 LOC103327462 LOC103327482 LOC103327487 LOC103327490 LOC103327497 LOC103327509 LOC103327511 LOC103327543 LOC103327547 LOC103327548 LOC103327551 LOC103327556 LOC103327558 LOC103327564 LOC103327577
LOC103327580 LOC103327585 LOC103327588 LOC103327594 LOC103327596 LOC103327619 LOC103327634 LOC103327637 LOC103327648 LOC103327661 LOC103327673 LOC103327694 LOC103327706 LOC103327707 LOC103327724 LOC103327737 LOC103327750 LOC103327768 LOC103327781 LOC103327798 LOC103327801 LOC103327805 LOC103327807 LOC103327808 LOC103327812
LOC103327818 LOC103327820 LOC103327822 LOC103327826 LOC103327834 LOC103327837 LOC103327845 LOC103327851 LOC103327886 LOC103327887 LOC103327889 LOC103327893 LOC103327900 LOC103327916 LOC103327922 LOC103327925 LOC103327933 LOC103327934 LOC103327936 LOC103327938 LOC103327945 LOC103327947 LOC103327950 LOC103327959 LOC103327960
LOC103327961 LOC103327962 LOC103327963 LOC103327968 LOC103327978 LOC103327997 LOC103328003 LOC103328004 LOC103328009 LOC103328016 LOC103328024 LOC103328025 LOC103328026 LOC103328027 LOC103328028 LOC103328032 LOC103328036 LOC103328038 LOC103328046 LOC103328080 LOC103328088 LOC103328089 LOC103328097 LOC103328101 LOC103328102
LOC103328107 LOC103328120 LOC103328130 LOC103328137 LOC103328140 LOC103328165 LOC103328166 LOC103328169 LOC103328190 LOC103328193 LOC103328210 LOC103328229 LOC103328232 LOC103328243 LOC103328245 LOC103328255 LOC103328257 LOC103328274 LOC103328277 LOC103328285 LOC103328292 LOC103328298 LOC103328304 LOC103328313 LOC103328316
LOC103328326 LOC103328343 LOC103328346 LOC103328359 LOC103328361 LOC103328375 LOC103328384 LOC103328385 LOC103328386 LOC103328402 LOC103328403 LOC103328424 LOC103328452 LOC103328457 LOC103328465 LOC103328478 LOC103328479 LOC103328481 LOC103328498 LOC103328504 LOC103328514 LOC103328523 LOC103328526 LOC103328529 LOC103328538
LOC103328549 LOC103328571 LOC103328572 LOC103328574 LOC103328578 LOC103328586 LOC103328588 LOC103328589 LOC103328596 LOC103328598 LOC103328601 LOC103328603 LOC103328606 LOC103328614 LOC103328629 LOC103328631 LOC103328644 LOC103328652 LOC103328656 LOC103328658 LOC103328662 LOC103328676 LOC103328688 LOC103328694 LOC103328700
LOC103328702 LOC103328718 LOC103328727 LOC103328733 LOC103328740 LOC103328758 LOC103328764 LOC103328765 LOC103328769 LOC103328770 LOC103328771 LOC103328776 LOC103328782 LOC103328784 LOC103328785 LOC103328790 LOC103328793 LOC103328795 LOC103328802 LOC103328809 LOC103328812 LOC103328837 LOC103328839 LOC103328847 LOC103328854
LOC103328867 LOC103328870 LOC103328872 LOC103328876 LOC103328893 LOC103328913 LOC103328915 LOC103328919 LOC103328921 LOC103328931 LOC103328942 LOC103328961 LOC103328968 LOC103328973 LOC103328980 LOC103328992 LOC103328993 LOC103329004 LOC103329018 LOC103329020 LOC103329043 LOC103329044 LOC103329050 LOC103329057 LOC103329058
LOC103329059 LOC103329064 LOC103329072 LOC103329075 LOC103329084 LOC103329087 LOC103329090 LOC103329097 LOC103329098 LOC103329104 LOC103329106 LOC103329123 LOC103329125 LOC103329150 LOC103329155 LOC103329156 LOC103329157 LOC103329159 LOC103329160 LOC103329174 LOC103329179 LOC103329180 LOC103329184 LOC103329188 LOC103329191
LOC103329196 LOC103329197 LOC103329205 LOC103329220 LOC103329227 LOC103329230 LOC103329240 LOC103329241 LOC103329243 LOC103329247 LOC103329251 LOC103329254 LOC103329257 LOC103329259 LOC103329264 LOC103329265 LOC103329275 LOC103329278 LOC103329281 LOC103329286 LOC103329291 LOC103329297 LOC103329305 LOC103329315 LOC103329316
LOC103329331 LOC103329349 LOC103329355 LOC103329356 LOC103329364 LOC103329367 LOC103329373 LOC103329381 LOC103329393 LOC103329404 LOC103329409 LOC103329413 LOC103329420 LOC103329422 LOC103329440 LOC103329441 LOC103329474 LOC103329490 LOC103329493 LOC103329511 LOC103329525 LOC103329542 LOC103329560 LOC103329569 LOC103329572
LOC103329578 LOC103329585 LOC103329595 LOC103329598 LOC103329599 LOC103329608 LOC103329615 LOC103329643 LOC103329650 LOC103329653 LOC103329663 LOC103329667 LOC103329682 LOC103329683 LOC103329684 LOC103329693 LOC103329694 LOC103329698 LOC103329704 LOC103329726 LOC103329730 LOC103329733 LOC103329735 LOC103329739 LOC103329774
LOC103329782 LOC103329789 LOC103329794 LOC103329813 LOC103329814 LOC103329821 LOC103329832 LOC103329833 LOC103329846 LOC103329854 LOC103329858 LOC103329860 LOC103329874 LOC103329891 LOC103329897 LOC103329898 LOC103329904 LOC103329913 LOC103329923 LOC103329932 LOC103329936 LOC103329944 LOC103329958 LOC103329962 LOC103329969
LOC103329974 LOC103329977 LOC103329985 LOC103329987 LOC103330001 LOC103330015 LOC103330017 LOC103330019 LOC103330031 LOC103330034 LOC103330037 LOC103330046 LOC103330055 LOC103330057 LOC103330071 LOC103330078 LOC103330095 LOC103330097 LOC103330099 LOC103330101 LOC103330115 LOC103330124 LOC103330127 LOC103330137 LOC103330144
LOC103330182 LOC103330198 LOC103330219 LOC103330235 LOC103330250 LOC103330252 LOC103330265 LOC103330266 LOC103330267 LOC103330282 LOC103330290 LOC103330301 LOC103330305 LOC103330306 LOC103330309 LOC103330310 LOC103330314 LOC103330325 LOC103330335 LOC103330340 LOC103330346 LOC103330350 LOC103330353 LOC103330374 LOC103330428
LOC103330438 LOC103330447 LOC103330461 LOC103330469 LOC103330494 LOC103330500 LOC103330505 LOC103330508 LOC103330509 LOC103330520 LOC103330521 LOC103330522 LOC103330524 LOC103330530 LOC103330531 LOC103330532 LOC103330533 LOC103330555 LOC103330570 LOC103330588 LOC103330608 LOC103330612 LOC103330617 LOC103330623 LOC103330645
LOC103330651 LOC103330652 LOC103330655 LOC103330663 LOC103330665 LOC103330666 LOC103330674 LOC103330707 LOC103330717 LOC103330719 LOC103330737 LOC103330747 LOC103330761 LOC103330762 LOC103330766 LOC103330774 LOC103330789 LOC103330792 LOC103330798 LOC103330827 LOC103330832 LOC103330836 LOC103330846 LOC103330847 LOC103330860
LOC103330874 LOC103330885 LOC103330907 LOC103330910 LOC103330916 LOC103330922 LOC103330927 LOC103330936 LOC103330942 LOC103330945 LOC103330951 LOC103330955 LOC103330956 LOC103330957 LOC103330970 LOC103330975 LOC103330985 LOC103331009 LOC103331023 LOC103331030 LOC103331037 LOC103331051 LOC103331052 LOC103331054 LOC103331063
LOC103331068 LOC103331073 LOC103331077 LOC103331080 LOC103331104 LOC103331107 LOC103331114 LOC103331115 LOC103331130 LOC103331136 LOC103331148 LOC103331160 LOC103331183 LOC103331184 LOC103331195 LOC103331198 LOC103331199 LOC103331201 LOC103331203 LOC103331205 LOC103331210 LOC103331215 LOC103331224 LOC103331233 LOC103331243
LOC103331268 LOC103331270 LOC103331273 LOC103331281 LOC103331304 LOC103331307 LOC103331317 LOC103331339 LOC103331340 LOC103331344 LOC103331345 LOC103331352 LOC103331358 LOC103331363 LOC103331384 LOC103331385 LOC103331391 LOC103331392 LOC103331394 LOC103331403 LOC103331408 LOC103331411 LOC103331444 LOC103331445 LOC103331450
LOC103331452 LOC103331460 LOC103331480 LOC103331503 LOC103331512 LOC103331520 LOC103331528 LOC103331538 LOC103331540 LOC103331542 LOC103331543 LOC103331575 LOC103331579 LOC103331584 LOC103331585 LOC103331589 LOC103331593 LOC103331594 LOC103331599 LOC103331600 LOC103331601 LOC103331612 LOC103331613 LOC103331618 LOC103331660
LOC103331665 LOC103331667 LOC103331668 LOC103331675 LOC103331705 LOC103331717 LOC103331723 LOC103331725 LOC103331730 LOC103331742 LOC103331743 LOC103331744 LOC103331771 LOC103331780 LOC103331784 LOC103331792 LOC103331798 LOC103331802 LOC103331832 LOC103331852 LOC103331853 LOC103331857 LOC103331859 LOC103331860 LOC103331862
LOC103331863 LOC103331865 LOC103331881 LOC103331889 LOC103331892 LOC103331901 LOC103331902 LOC103331906 LOC103331911 LOC103331914 LOC103331920 LOC103331940 LOC103331944 LOC103331968 LOC103331973 LOC103331976 LOC103331977 LOC103331981 LOC103331986 LOC103331988 LOC103331991 LOC103332026 LOC103332029 LOC103332039 LOC103332042
